Organism: Orchesella cincta. Proteins placed by automatic annotation (unreviewed entries).

Sub-pathway: 5,6,7,8-tetrahydrofolate from 7,8-dihydrofolate
Step 1 of 1: dihydrofolate reductase (EC 1.5.1.3). Genes: Ocin01_05143 (A0A1D2N8I7)
  (6S)-5,6,7,8-tetrahydrofolate + NADP(+) = 7,8-dihydrofolate + NADPH + H(+) [RHEA:15009]

Pathway: tetrahydrofolate biosynthesis (cofactor biosynthesis) in Orchesella cincta.
